# Lysine biosynthesis - Methanothrix thermoacetophila
KEGG pathway mtp00300
Organism: Methanothrix thermoacetophila (Prokaryotes > Archaea > Methanobacteriota > Methanothrix)
Projected from a reference pathway through KEGG orthologs, so not all of it need apply to this organism.
Class: Metabolism > Amino acid metabolism

[Lysine biosynthesis, DAP aminotransferase pathway, aspartate => lysine (module M00527, complete in this genome)]
(1) L-Aspartate => 4-Phospho-L-aspartate. ATP + L-Aspartate <=> ADP + 4-Phospho-L-aspartate (R00480, EC 2.7.2.4). Catalysed by aspartate kinase: Mthe_1253.
(2) 4-Phospho-L-aspartate => L-Aspartate 4-semialdehyde. L-Aspartate 4-semialdehyde + Orthophosphate + NADP+ <=> 4-Phospho-L-aspartate + NADPH + H+ (R02291, EC 1.2.1.11). Catalysed by aspartate-semialdehyde dehydrogenase: Mthe_1136.
(3) L-Aspartate 4-semialdehyde => (2S,4S)-4-Hydroxy-2,3,4,5-tetrahydrodipicolinate. L-Aspartate 4-semialdehyde + Pyruvate <=> (2S,4S)-4-Hydroxy-2,3,4,5-tetrahydrodipicolinate + H2O (R10147, EC 4.3.3.7). Catalysed by 4-hydroxy-tetrahydrodipicolinate synthase: Mthe_0826.
(4) (2S,4S)-4-Hydroxy-2,3,4,5-tetrahydrodipicolinate => 2,3,4,5-Tetrahydrodipicolinate. 2,3,4,5-Tetrahydrodipicolinate + NAD+ + H2O <=> (2S,4S)-4-Hydroxy-2,3,4,5-tetrahydrodipicolinate + NADH + H+ (R04198, EC 1.17.1.8). Catalysed by 4-hydroxy-tetrahydrodipicolinate reductase: Mthe_0825. Alternatively: 2,3,4,5-Tetrahydrodipicolinate + NADP+ + H2O <=> (2S,4S)-4-Hydroxy-2,3,4,5-tetrahydrodipicolinate + NADPH + H+ (R04199, EC 1.17.1.8). Catalysed by 4-hydroxy-tetrahydrodipicolinate reductase: Mthe_0825.
(5) 2,3,4,5-Tetrahydrodipicolinate <=> LL-2,6-Diaminoheptanedioate. LL-2,6-Diaminoheptanedioate + 2-Oxoglutarate <=> 2,3,4,5-Tetrahydrodipicolinate + L-Glutamate + H2O (R07613, EC 2.6.1.83). Catalysed by LL-diaminopimelate aminotransferase: Mthe_0801.
(6) LL-2,6-Diaminoheptanedioate <=> meso-2,6-Diaminoheptanedioate (R02735, EC 5.1.1.7). Catalysed by diaminopimelate epimerase: Mthe_0454.
(7) meso-2,6-Diaminoheptanedioate => L-Lysine. meso-2,6-Diaminoheptanedioate <=> L-Lysine + CO2 (R00451, EC 4.1.1.20). Catalysed by diaminopimelate decarboxylase: Mthe_0745.

[Lysine biosynthesis, succinyl-DAP pathway, aspartate => lysine (module M00016, partly present)]
(1) L-Aspartate => 4-Phospho-L-aspartate. Reaction R00480 (Mthe_1253), as in step 1 of module M00527.
(2) 4-Phospho-L-aspartate => L-Aspartate 4-semialdehyde. Reaction R02291 (Mthe_1136), as in step 2 of module M00527.
(3) L-Aspartate 4-semialdehyde => (2S,4S)-4-Hydroxy-2,3,4,5-tetrahydrodipicolinate. Reaction R10147 (Mthe_0826), as in step 3 of module M00527.
(4) (2S,4S)-4-Hydroxy-2,3,4,5-tetrahydrodipicolinate => 2,3,4,5-Tetrahydrodipicolinate. Reaction R04198 (Mthe_0825), as in step 4 of module M00527. Alternatively: Reaction R04199 (Mthe_0825), as in step 4 of module M00527.
(5) 2,3,4,5-Tetrahydrodipicolinate => N-Succinyl-2-L-amino-6-oxoheptanedioate. Reaction R04365. No gene is listed for this step.
(6) N-Succinyl-2-L-amino-6-oxoheptanedioate <=> N-Succinyl-LL-2,6-diaminoheptanedioate. N-Succinyl-LL-2,6-diaminoheptanedioate + 2-Oxoglutarate <=> N-Succinyl-2-L-amino-6-oxoheptanedioate + L-Glutamate (R04475, EC 2.6.1.17). Catalysed by acetylornithine/N-succinyldiaminopimelate aminotransferase: Mthe_0313.
(7) N-Succinyl-LL-2,6-diaminoheptanedioate => LL-2,6-Diaminoheptanedioate. N-Succinyl-LL-2,6-diaminoheptanedioate + H2O <=> Succinate + LL-2,6-Diaminoheptanedioate (R02734, EC 3.5.1.18). Catalysed by succinyl-diaminopimelate desuccinylase: Mthe_0325.
(8) LL-2,6-Diaminoheptanedioate <=> meso-2,6-Diaminoheptanedioate. Reaction R02735 (Mthe_0454), as in step 6 of module M00527.
(9) meso-2,6-Diaminoheptanedioate => L-Lysine. Reaction R00451 (Mthe_0745), as in step 7 of module M00527.

[Further reactions]
* 2-Oxoglutarate + Acetyl-CoA => (R)-2-Hydroxybutane-1,2,4-tricarboxylate. Acetyl-CoA + H2O + 2-Oxoglutarate <=> (R)-2-Hydroxybutane-1,2,4-tricarboxylate + CoA (R00271, EC 2.3.3.14). Catalysed by methanogen homocitrate synthase: Mthe_1533.
* (R)-2-Hydroxybutane-1,2,4-tricarboxylate <=> (Z)-But-1-ene-1,2,4-tricarboxylate. (R)-2-Hydroxybutane-1,2,4-tricarboxylate <=> (Z)-But-1-ene-1,2,4-tricarboxylate + H2O (R03444, EC 4.2.1.114). Catalysed by methanogen homoaconitase large subunit: Mthe_0788; methanogen homoaconitase small subunit: Mthe_0853.
* (Z)-But-1-ene-1,2,4-tricarboxylate <=> Homoisocitrate. Homoisocitrate <=> (Z)-But-1-ene-1,2,4-tricarboxylate + H2O (R04371, EC 4.2.1.114). Catalysed by methanogen homoaconitase large subunit: Mthe_0788; methanogen homoaconitase small subunit: Mthe_0853.
* Homoisocitrate <=> 2-Oxoadipate. Homoisocitrate + NAD+ <=> 2-Oxoadipate + CO2 + NADH + H+ (R01934, EC 1.1.1.87). Catalysed by methanogen homoisocitrate dehydrogenase: Mthe_0855.
* L-Homoserine <=> L-Aspartate 4-semialdehyde. L-Homoserine + NAD+ <=> L-Aspartate 4-semialdehyde + NADH + H+ (R01773, EC 1.1.1.3). Catalysed by homoserine dehydrogenase: Mthe_0845.
* L-Homoserine <=> L-Aspartate 4-semialdehyde. L-Homoserine + NADP+ <=> L-Aspartate 4-semialdehyde + NADPH + H+ (R01775, EC 1.1.1.3). Catalysed by homoserine dehydrogenase: Mthe_0845.

[Modules complete in this genome]
* Lysine biosynthesis, DAP aminotransferase pathway, aspartate => lysine (M00527)
* 2-Oxocarboxylic acid chain extension, 2-oxoglutarate => 2-oxoadipate => 2-oxopimelate => 2-oxosuberate (M00608)
